Organism: Flaviramulus basaltis. Proteins placed by automatic annotation (unreviewed entries).

Sub-pathway: phosphatidylethanolamine from CDP-diacylglycerol
Step 2 of 2: phosphatidylserine decarboxylase (EC 4.1.1.65). Genes: psd (SAMN05428642_10116, A0A1K2IA52)
  a 1,2-diacyl-sn-glycero-3-phospho-L-serine + H(+) = a 1,2-diacyl-sn-glycero-3-phosphoethanolamine + CO2 [RHEA:20828]

Pathway: phosphatidylethanolamine biosynthesis (phospholipid metabolism) in Flaviramulus basaltis.
